purine deoxyribonucleosides salvage

Organism: Solanum lycopersicum
Source: TomatoCyc table of 20230103 (computationally predicted pathway/genome database)

Reactions in order:
1. 2'-deoxyadenosine + ATP => H+ + dAMP + ADP (EC 2.7.1.74, 2.7.1.76, 2.7.1.145; DEOXYADENOSINE-KINASE-RXN)
   enzyme: 2'-deoxyadenosine kinase, encoded by Solyc11g020780.2
2. ATP + dAMP => ADP + dADP (EC 2.7.4.13, 2.7.4.11; DEOXYADENYLATE-KINASE-RXN)
   no enzyme is linked to this step in the database
3. ATP + dADP => ADP + dATP (EC 2.7.4.6; DADPKIN-RXN)
   enzyme: nucleoside-diphosphate kinase, encoded by Solyc12g049370.2, Solyc09g055420.1, Solyc08g077300.3, Solyc08g008340.4, Solyc06g075470.3, Solyc06g071960.4, Solyc03g110960.3, Solyc01g089970.3
4. 2'-deoxyguanosine + ATP => H+ + dGMP + ADP (EC 2.7.1.74, 2.7.1.113, 2.7.1.145; DEOXYGUANOSINE-KINASE-RXN)
   enzyme: 2'-deoxyguanosine kinase, encoded by Solyc11g020780.2
5. ATP + dGMP <=> ADP + dGDP (EC 2.7.4.13, 2.7.4.12; GMKALT-RXN)
   no enzyme is linked to this step in the database
6. ATP + dGDP => ADP + dGTP (EC 2.7.4.6; DGDPKIN-RXN)
   enzyme: nucleoside-diphosphate kinase, encoded by Solyc12g049370.2, Solyc09g055420.1, Solyc08g077300.3, Solyc08g008340.4, Solyc06g075470.3, Solyc06g071960.4, Solyc03g110960.3, Solyc01g089970.3

Genes (9): Solyc11g020780, Solyc12g049370, Solyc09g055420, Solyc08g077300, Solyc08g008340, Solyc06g075470, Solyc06g071960, Solyc03g110960, NDK

Identifier: PWY-7224
Pathway class: Metabolic Clusters; Purine Nucleotide Salvage
Evidence in the reference record: experimental

Summary (from the reference record of this pathway):
General Background Deoxyribonucleotides are synthesised de novo at the diphosphate level through reduction of the 2’-hydroxyl group of the corresponding ribonucleotides (see adenosine deoxyribonucleotides de novo biosynthesis II and guanosine deoxyribonucleotides de novo biosynthesis II). This reduction is mediated by the key enzyme ribonucleoside-diphosphate reductase. The de novo synthesis of ribonucleotides is very expensive, and organisms have adapted to salvage potential precursors from their environment. Since nucleotides can not be imported into the cell due to the negative charge of the phosphate groups, salvage is limited to free bases and nucleosides. Salvage is very important for many types of organisms and cells. It has been shown that in quiescent or terminally differentiated mammalian cells, resting in the G0 phase, ribonucleotide reductase is not produced due to a block during transcription and the cells rely on salvage for deoxyribonucleotides for DNA repair [PMID 3044582, 1696835]. Similarly, the salvage pathway is the sole provider of deoxyribonucleotides to be used in DNA repair or mitochondrial DNA replication in G1 cells. The deoxyribonucleosides enter through the cell membrane by facilitated diffusion via a low affinity, high capacity, non-concentrative nucleoside carrier protein with a wide specificity, possessed by almost all animal cells [PMID 3048401]. The next step in the salvage pathway is the phosphorylation of the nucleosides to monophosphates. Once phosphorylation occurs, the nucleotides are trapped intracellularly due to their negative charge. About This Pathway The salvage of purine deoxynucleosides to deoxynucleotides is common, but not universal. For example, the yeast Saccharomyces cerevisiae does not have the enzymes that phosphorylate purine deoxynucleosides to deoxynucleoside monophopsphates, and thus is not able to utilize this salvage pathway. Mammalian cells contain four principal nucleoside kinase salvage enzymes, namely deoxycytidine kinase (DCK, EC 2.7.1.74), thymidine kinases 1 and 2 (TK1 and TK2, EC 2.7.1.21), and deoxyguanosine kinase (DGUOK, EC 2.7.1.113). In addition, adenosine kinase (ADK, EC 2.7.1.20) should also be considered a deoxyribonucleoside salvage enzyme, because it is can phosphorylate 2'-deoxyadenosine, although with much lower efficiency that the other enzymes [PMID 7494863]. The phosphorylation of purine deoxyribonucleosides in mammalian cells is mediated predominantly by two of these enzymes, the cytosolic deoxycytidine kinase (DCK) and the mitochondrial deoxyguanosine kinase (DGUOK). The mitochondrial deoxyguanosine kinase is responsible for phosphorylation of purine deoxyribonucleosides in the mitochondrial matrix. It phosphorylate 2'-deoxyguanosine and 2'-deoxyinosine with high affinity (Km < 25 μM) and 2'-deoxyadenosine with lower affinity (Km > 60 μM) [PMID 6295492]. Despite of its name, deoxycytidine kinase catalyzes the phosphorylation of not only 2'-deoxycytidine but also 2'-deoxyadenosine and 2'-deoxyguanosine [PMID 3030413, 7494863]. The enzyme can utilize either ATP or UTP as phosphoryl donors, and based on comparison of in vitro kinetic data of cytarabine phosphorylation by both compounds it has been suggested that UTP is the in vivo relevant donor [PMID 2021937, 1406603]. While there do not appear to exist dedicated enzymes that catalyze the phosphorylation of deoxyribonucleoside 5'-monophosphates to the diphosphate form, the enzymes that catalyze the phosphorylation of ribonucleoside monophosphates, namely adenylate kinase (EC 2.7.4.3) and guanylate kinase (EC 2.7.4.8), appear to also catalyze the reaction with the deoxynucleotides in all species studied so far [PMID 11008000]. Once the diphosphate forms are generated, they are phosphorylated to the triphosphate forms by the broad-substrate range nucleoside-diphosphate kinase (EC 2.7.4.6) [PMID 1659321, 12009894].
